Organism: Salvator merianae. Proteins placed by automatic annotation (unreviewed entries).

Sub-pathway: protein N(6)-(lipoyl)lysine from octanoyl-[acyl-carrier-protein]
Step 1 of 2: lipoyl(octanoyl) transferase (EC 2.3.1.181). Genes: ENSSMRG00000006478.1 (A0A8D0BPC7)
  octanoyl-[ACP] + L-lysyl-[protein] = N(6)-octanoyl-L-lysyl-[protein] + holo-[ACP] + H(+) [RHEA:17665]
Step 2 of 2: lipoyl synthase (EC 2.8.1.8). Genes: LIAS (A0A8D0BBU5)
  [[Fe-S] cluster scaffold protein carrying a second [4Fe-4S](2+) cluster] + N(6)-octanoyl-L-lysyl-[protein] + 2 oxidized [2Fe-2S]-[ferredoxin] + 2 S-adenosyl-L-methionine + 4 H(+) = [[Fe-S] cluster scaffold protein] + N(6)-[(R)-dihydrolipoyl]-L-lysyl-[protein] + 4 Fe(3+) + 2 hydrogen sulfide + 2 5'-deoxyadenosine + 2 L-methionine + 2 reduced [2Fe-2S]-[ferredoxin] [RHEA:16585]

Pathway: protein lipoylation via endogenous pathway (protein modification) in Salvator merianae.
